A KEGG organism pathway
Organism: Halobellus limi (Prokaryotes > Archaea > Methanobacteriota > Halobellus)
Genes are placed on KEGG's reference pathway by orthology. The organism may not use every step.

Reactions
  Acetoacetyl-[acp] <=> (3R)-3-Hydroxybutanoyl-[acyl-carrier protein]. (3R)-3-Hydroxybutanoyl-[acyl-carrier protein] + NADP+ <=> Acetoacetyl-[acp] + NADPH + H+ (R04533, EC 1.1.1.100). Catalysed by 3-oxoacyl-[acyl-carrier protein] reductase: DV707_09815, DV707_15960.
  3-Oxohexanoyl-[acp] <=> (3R)-3-Hydroxyhexanoyl-[acyl-carrier protein]. (3R)-3-Hydroxyhexanoyl-[acyl-carrier protein] + NADP+ <=> 3-Oxohexanoyl-[acp] + NADPH + H+ (R04953, EC 1.1.1.100). Catalysed by 3-oxoacyl-[acyl-carrier protein] reductase: DV707_09815, DV707_15960.
  3-Oxooctanoyl-[acp] <=> (3R)-3-Hydroxyoctanoyl-[acyl-carrier protein]. (3R)-3-Hydroxyoctanoyl-[acyl-carrier protein] + NADP+ <=> 3-Oxooctanoyl-[acp] + NADPH + H+ (R04536, EC 1.1.1.100). Catalysed by 3-oxoacyl-[acyl-carrier protein] reductase: DV707_09815, DV707_15960.
  3-Oxodecanoyl-[acp] <=> (3R)-3-Hydroxydecanoyl-[acyl-carrier protein]. (3R)-3-Hydroxydecanoyl-[acyl-carrier protein] + NADP+ <=> 3-Oxodecanoyl-[acp] + NADPH (R04534, EC 1.1.1.100). Catalysed by 3-oxoacyl-[acyl-carrier protein] reductase: DV707_09815, DV707_15960.
  3-Oxododecanoyl-[acp] <=> (3R)-3-Hydroxydodecanoyl-[acyl-carrier protein]. (3R)-3-Hydroxydodecanoyl-[acyl-carrier protein] + NADP+ <=> 3-Oxododecanoyl-[acp] + NADPH + H+ (R04964, EC 1.1.1.100). Catalysed by 3-oxoacyl-[acyl-carrier protein] reductase: DV707_09815, DV707_15960.
  3-Oxotetradecanoyl-[acp] <=> (3R)-3-Hydroxytetradecanoyl-[acyl-carrier protein]. (3R)-3-Hydroxytetradecanoyl-[acyl-carrier protein] + NADP+ <=> 3-Oxotetradecanoyl-[acp] + NADPH + H+ (R04566, EC 1.1.1.100). Catalysed by 3-oxoacyl-[acyl-carrier protein] reductase: DV707_09815, DV707_15960.
  3-Oxohexadecanoyl-[acp] <=> (3R)-3-Hydroxypalmitoyl-[acyl-carrier protein]. (3R)-3-Hydroxypalmitoyl-[acyl-carrier protein] + NADP+ <=> 3-Oxohexadecanoyl-[acp] + NADPH + H+ (R04543, EC 1.1.1.100). Catalysed by 3-oxoacyl-[acyl-carrier protein] reductase: DV707_09815, DV707_15960.
  Acetyl-CoA <=> Malonyl-CoA. ATP + Acetyl-CoA + HCO3- <=> ADP + Orthophosphate + Malonyl-CoA (R00742, EC 6.4.1.2). Catalysed by acetyl-CoA/propionyl-CoA/long-chain acyl-CoA carboxylase, biotin carboxylase, biotin carboxyl carrier protein: DV707_05170.
  Hexadecanoic acid => Palmitoyl-CoA. ATP + Hexadecanoic acid + CoA <=> AMP + Palmitoyl-CoA + Diphosphate (R01280, EC 6.2.1.3). Catalysed by long-chain-fatty-acid---CoA ligase: DV707_01940.
  3-Oxoacyl-[acyl-carrier protein] <=> (3R)-3-Hydroxyacyl-[acyl-carrier protein]. (3R)-3-Hydroxyacyl-[acyl-carrier protein] + NADP+ <=> 3-Oxoacyl-[acyl-carrier protein] + NADPH + H+ (R02767, EC 1.1.1.100). Catalysed by 3-oxoacyl-[acyl-carrier protein] reductase: DV707_09815, DV707_15960.
  3-Oxostearoyl-[acp] <=> (3R)-3-Hydroxyoctadecanoyl-[acyl-carrier protein]. 3-Oxostearoyl-[acp] + NADPH + H+ <=> (3R)-3-Hydroxyoctadecanoyl-[acyl-carrier protein] + NADP+ (R07763, EC 1.1.1.100). Catalysed by 3-oxoacyl-[acyl-carrier protein] reductase: DV707_09815, DV707_15960.
  Long-chain fatty acid => Long-chain acyl-CoA. ATP + Long-chain fatty acid + CoA <=> AMP + Diphosphate + Long-chain acyl-CoA (R00390, EC 6.2.1.3). Catalysed by long-chain-fatty-acid---CoA ligase: DV707_01940.

This pathway is Fatty acid biosynthesis - Halobellus limi.
KEGG pathway hlm00061
Class: Metabolism > Lipid metabolism

Modules complete in this genome
  beta-Oxidation, acyl-CoA synthesis (M00086)
